Response to submergence

Organism: Zea mays ver5
Source: Plant Reactome R-ZMY-9030860; GO: response to water (GO:0009415)

Inferred computationally, by protein orthology, from the curated rice pathway; names of forms and residue numbers follow that pathway's proteins.

Part of: Responses to stimuli: abiotic stimuli and stresses
Contains the pathways:
- Underwater shoot and internode elongation

Members (sub-pathways included) (1): Zm00001eb035030